Protein translocation > endoplasmic reticulum > co-translational insertion system > SRP (signal recognition particle) receptor complex > component SR-beta
Salvia bowleyana, MapMan bin assignment (PLAZA 5.0)

Identifier: 23.3.1.2.2
Parent bin: Protein translocation > endoplasmic reticulum > co-translational insertion system > SRP (signal recognition particle) receptor complex

Genes assigned to this bin (3):
- SalBow2G0701
- SalBow2G1763
- SalBow8G5473
